CoA synthesis in Ruminococcus bromii ERR2221220
Subsystem of AGORA2 Ruminococcus bromii ERR2221220, a genome-scale metabolic model of Ruminococcus bromii ERR2221220, version 2.01. It holds 8 reactions and 4 genes.

reaction | equation | compartment | EC | gene rule | PMID
ACPS1: acyl-carrier protein synthase | apoprotein + CoA → acyl carrier protein + H+ + adenosine 3,5-bismonophosphate(4-) | cytosol | 2.7.8.7 | - | -
MOHMT: 3-methyl-2-oxobutanoate hydroxymethyltransferase | 3-methyl-2-oxobutanoate + H2O + 5,10-Methylenetetrahydrofolate → 2-Dehydropantoate + 5,6,7,8-Tetrahydrofolate | cytosol | 2.1.2.11 | - | -
DPRr: 2 dehydropantoate 2 reductase | 2-Dehydropantoate + H+ + NADPH ⇌ NADP+ + (R)-Pantoate | cytosol | 1.1.1.169 | ERR2221220.contigs.RAST.CDS.685 | -
PNTK: Pantothenate Kinase | ATP + (R)-Pantothenate → D-4-Phosphopantothenate + ADP + H+ | cytosol | 2.7.1.33 | ERR2221220.contigs.RAST.CDS.1407 | -
PPNCL3: Phosphopantothenate-Cysteine Ligase | D-4-Phosphopantothenate + ATP + L-cysteine → N-((R)-4-Phosphopantothenoyl)-L-cysteine + AMP + H+ + Diphosphate | cytosol | 6.3.2.-, 6.3.2.5 | - | -
PPCDC: Phosphopantothenoylcysteine Decarboxylase | N-((R)-4-Phosphopantothenoyl)-L-cysteine + H+ → CO2 + Pantetheine 4-phosphate | cytosol | 4.1.1.36 | - | -
PTPAT: Phosphopantetheine Adenylyltransferase (Ec 2.7.7.3) | ATP + H+ + Pantetheine 4-phosphate → Dephospho-CoA + Diphosphate | cytosol | - | ERR2221220.contigs.RAST.CDS.295 | -
DPCOAK: Dephospho Coenzyme A Kinase | ATP + Dephospho-CoA → ADP + CoA + H+ | cytosol | 2.7.1.24 | ERR2221220.contigs.RAST.CDS.1418 | -